Organism: Drosophila melanogaster

Inferred computationally, by protein orthology, from the curated human pathway; names of forms and residue numbers follow that pathway's proteins.

Steps in order:

1. HCCS inserts heme into cytochrome c
Equation: Homologues of apo-CYCS + heme b => Homologues of Cytochrome c (reduced)
Takes place in: mitochondrial inner membrane
Catalyst: Cchl, holocytochrome-c synthase activity (EC 4.4.1.17)
Where:
  Homologues of apo-CYCS = any of apo-CYCS (Cyt-c-d), apo-CYCS (Cyt-c-p)
  Homologues of Cytochrome c (reduced) = any of Cytochrome c (reduced) (Cyt-c-d), Cytochrome c (reduced) (Cyt-c-p)
  Cytochrome c (reduced) (Cyt-c-d): with heme-bis-L-cysteine at 15, heme-bis-L-cysteine at 18
  Cytochrome c (reduced) (Cyt-c-p): with heme-bis-L-cysteine at 15, heme-bis-L-cysteine at 18
References, PMID: 23150584, 17033964
Next: step 2

2. Electron transfer from reduced cytochrome c to molecular oxygen
Equation: O2 [mitochondrial matrix] + 12 H+ [mitochondrial matrix] + 4 Homologues of Cytochrome c (reduced) [mitochondrial inner membrane] => 8 H+ [mitochondrial intermembrane space] + 2 H2O [mitochondrial matrix] + 4 Homologues of Cytochrome c (oxidised) [mitochondrial inner membrane]
Catalyst: Cytochrome c oxidase [mitochondrial inner membrane], cytochrome-c oxidase activity (active unit: COX catalytic core) (EC 7.1.1.9)
Positive regulators: Homologues of HIGD1C [mitochondrial inner membrane]
Negative regulators: Cytochrome c oxidase:CO [mitochondrial inner membrane]
Where:
  Homologues of Cytochrome c (oxidised) = any of Cytochrome c (oxidised) (Cyt-c-d), Cytochrome c (oxidised) (Cyt-c-p)
  Cytochrome c (oxidised) (Cyt-c-d): with heme-bis-L-cysteine at 15, heme-bis-L-cysteine at 18
  Cytochrome c (oxidised) (Cyt-c-p): with heme-bis-L-cysteine at 15, heme-bis-L-cysteine at 18
  Cytochrome c oxidase = complex of COX7C, COX catalytic core, COX5B:Zn2+, COX6A:PE, COX6B, COX4I1,2, cype, COX5A, Ghost homologue of COX7B, COX8, NDUFA4:CL, COX7A1,2,2L
  COX catalytic core = complex of MT-CO1:heme a:heme a3:Cu2+:Mg2+:PE:CL, MT-CO2:heme a:CuA:Mg2+, MT-CO3:PE:CL
  MT-CO1:heme a:heme a3:Cu2+:Mg2+:PE:CL = complex of Mg2+, nascent MT-CO1 (COX1), heme A, Cu2+, heme a3, PE, CL
  heme A = ferroheme a(2-)
  heme a3 = ferriheme a3(1-)
  PE = phosphatidylethanolamine zwitterion
  CL = cardiolipin
  MT-CO2:heme a:CuA:Mg2+ = complex of CuA, Mg2+, nascent MT-CO2 (COX2), heme A
  CuA = complex of Cu1+, Cu2+
  Cu1+ = copper(1+)
  MT-CO3:PE:CL = complex of MT-CO3 (COX3), PE, CL
  COX5B:Zn2+ = complex of COX5B, Zn2+
  COX6A:PE = complex of COX6A1,2, PE
  COX6A1,2 = any of Homologues of COX6A1, Homologues of COX6A2
  Homologues of COX6A1 = any of COX6AL(25-109), COX6AL2(25-109), levy(25-109)
  Homologues of COX6A2 = any of COX6AL(13-97), COX6AL2(13-97), levy(13-97)
  COX4I1,2 = any of Homologues of COX4I1, Homologues of COX4I2
  Homologues of COX4I1 = any of COX4L(23-169), COX4(23-169)
  Homologues of COX4I2 = any of COX4L(1-171), COX4(1-171)
  NDUFA4:CL = complex of ND-MLRQ, CL
  COX7A1,2,2L = any of Homologues of COX7A1, Homologues of COX7A2, COX7A(56-114)
  Homologues of COX7A1 = any of COX7AL2(22-79), COX7AL(22-79), COX7A(22-79)
  Homologues of COX7A2 = any of COX7AL2(24-83), COX7AL(24-83), COX7A(24-83)
  Homologues of HIGD1C = any of BcDNA:RH54117 (CG17734), Dmel\CG11825
  Cytochrome c oxidase:CO = complex of Cytochrome c oxidase, CO
  CO = carbon monoxide
References, PMID: 15223, 36255054, 16760263, 21958598, 7979252, 17298220, 11340051
Next: step 3
Leads on, in another pathway, to: Enzyme-bound ATP is released

3. Electron transfer from ubiquinol to cytochrome c of complex III
Equation: 2 CoQH2 [mitochondrial inner membrane] + 2 H+ [mitochondrial matrix] + 2 CoQ [mitochondrial inner membrane] + 2 Homologues of Cytochrome c (oxidised) [mitochondrial inner membrane] => 2 CoQH2 [mitochondrial inner membrane] + 4 H+ [mitochondrial intermembrane space] + 2 Homologues of Cytochrome c (reduced) [mitochondrial inner membrane] + 2 CoQ [mitochondrial inner membrane]
Catalyst: Cytochrome c reductase [mitochondrial inner membrane], quinol-cytochrome-c reductase activity (active unit: Complex III catalytic core) (EC 7.1.1.8)
Where:
  CoQH2 = ubiquinol-10
  CoQ = coenzyme Q10
  Cytochrome c reductase = complex of 2 Complex III monomer
  Complex III monomer = complex of ox, UQCR-14, UQCR-C2, UQCR-C1(35-480), UQCR-11, Complex III catalytic core, UQCR-6.4, UQCR-Q
  Complex III catalytic core = complex of holo-UQCRFS1(79-274), CYC1:heme c, Cytochrome b-heme complex
  holo-UQCRFS1(79-274) = complex of 2Fe-2S, UQCRFS1(79-274) (RFeSP)
  CYC1:heme c = complex of CYC1 (Cyt-c1), heme c
  heme c = ferroheme c(2-)
  Cytochrome b-heme complex = complex of MT-CYB (CYTB), 2 heme b
References, PMID: 186667, 239860
Next: step 4, step 5, step 2
Leads on, in another pathway, to: Enzyme-bound ATP is released

4. NADH enters the respiratory chain at Complex I
Equation: NADH [mitochondrial matrix] + 5 H+ [mitochondrial matrix] + CoQ [mitochondrial inner membrane] => CoQH2 [mitochondrial inner membrane] + NAD [mitochondrial matrix] + 4 H+ [mitochondrial intermembrane space]
Catalyst: Complex I [mitochondrial inner membrane], NADH dehydrogenase (ubiquinone) activity (active unit: NDUFV2:4Fe-4S) (EC 7.1.1.2)
Positive regulators: Coq10 (CG9410) [mitochondrial inner membrane]
Where:
  Complex I = complex of FP subcomplex (-NDUFAF2), 815kDa complex (-MCIA, NDUFAF3,4,5,6,7,TIMMDC1), Ghost homologue of NDUFS5
  FP subcomplex (-NDUFAF2) = complex of NDUFS1:2x4Fe-4S, ND-B17.2, NDUFV2:4Fe-4S, Ghost homologue of NDUFV3, ND-18, NDUFS6 (ND-13A), NDUFV1:4Fe-4S:FMN
  NDUFS1:2x4Fe-4S = complex of 2 4Fe-4S, NDUFS1 (ND-75)
  NDUFV2:4Fe-4S = complex of 4Fe-4S, NDUFV2 (ND-24)
  NDUFV1:4Fe-4S:FMN = complex of 4Fe-4S, FMN, NDUFV1 (ND-51)
  815kDa complex (-MCIA, NDUFAF3,4,5,6,7,TIMMDC1) = complex of mt:ND5, 550kDa complex (-MCIA, NDUFAF3,4,5,6,7,TIMMDC1), mt:ND4
  550kDa complex (-MCIA, NDUFAF3,4,5,6,7,TIMMDC1) = complex of 370 kDa subcomplex (-MCIA complex), 315kDa subcomplex (-NDUFAF3,4,5,6,7,TIMMDC1)
  370 kDa subcomplex (-MCIA complex) = complex of COA1:MT-ND2, Ghost homologue of NDUFB6, TMEM186:MT-ND3, mt:ND6
  COA1:MT-ND2 = complex of COA1 (CG15653), mt:ND2
  TMEM186:MT-ND3 = complex of mt:ND3, Tmem186 (CG4627)
  315kDa subcomplex (-NDUFAF3,4,5,6,7,TIMMDC1) = complex of mt:ND1, Intermediate 2 (-NDUFAF3,4,7,TIMMDC1)
  Intermediate 2 (-NDUFAF3,4,7,TIMMDC1) = complex of HP subcomplex, Intermediate 1 (-NDUFAF3,4,7, TIMMDC1)
  HP subcomplex = complex of NP15.6, ND-B22, ND-B14.5B, ND-MNLL, ND-B14, ND-B16.6(2-144), phospho-ND-ACP, Ghost homologue of NDUFC1, ND-AGGG, ND-B14.7, Ghost homologue of NDUFA3, ND-B8, ND-PDSW, ND-B18, ND-MWFE, ND-13B, Ghost homologue of NDUFB3, ND-B14.5A, ND-ASHI(29-186), ND-19, ND-B15, ND-SGDH, NDUFA10:FAD
  phospho-ND-ACP: with O-phosphopantetheine-L-serine at 112
  NDUFA10:FAD = complex of FAD, ND-42
  Intermediate 1 (-NDUFAF3,4,7, TIMMDC1) = complex of NDUFS8:2x4Fe-4S, ND-30, NDUFS2:4Fe-4S, NDUFA9:FAD, NDUFS7:4Fe-4S
  NDUFS8:2x4Fe-4S = complex of 2 4Fe-4S, NDUFS8 (ND-23)
  NDUFS2:4Fe-4S = complex of ND-49, 4Fe-4S
  NDUFA9:FAD = complex of NDUFA9 (ND-39), FAD
  NDUFS7:4Fe-4S = complex of NDUFS7 (ND-20), 4Fe-4S
References, PMID: 12231006, 23270816, 14741580, 16230336, 15250827, 12837546, 9878551, 11695836
Follows, from another pathway: (S)-3-Hydroxyhexadecanoyl-CoA+NAD => 3-Oxopalmitoyl-CoA+NADH+H; (S)-3-Hydroxytetradecanoyl-CoA+NAD => 3-Oxotetradecanoyl-CoA+NADH+H; IDH3 complex decarboxylates isocitrate; OGDH dimer decarboxylates 2-OG; MDH2 dimer dehydrogenates MAL
Next: step 3
Leads on, in another pathway, to: Enzyme-bound ATP is released

5. Transfer of electrons from ETF to ubiquinone by ETF-QO
Equation: ETF:FADH2 [mitochondrial matrix] + CoQ [mitochondrial inner membrane] => ETF:FAD [mitochondrial matrix] + CoQH2 [mitochondrial inner membrane] + H+ [mitochondrial matrix]
Catalyst: Etf-QO [mitochondrial inner membrane], electron-transferring-flavoprotein dehydrogenase activity (EC 1.5.5.1)
Where:
  ETF:FADH2 = complex of AMP, FADH2, wal, ETFB
  ETF:FAD = complex of AMP, wal, ETFB, FAD
References, PMID: 1327877, 4288886
Next: step 6, step 3

6. Reducing equivalents from beta-oxidation of fatty acids transfer to ETF
Equation: ETF:FAD + FADH2 => ETF:FADH2 + FAD
Takes place in: mitochondrial matrix
Catalyst: ETF:FAD, electron transfer activity
References, PMID: 10327278
Follows, from another pathway: palmitoyl-CoA+FAD => trans-Hexadec-2-enoyl-CoA+FADH2; Decanoyl-CoA+FAD => trans-Dec-2-enoyl-CoA+FADH2; Octanoyl-CoA+FAD => trans-Oct-2-enoyl-CoA+FADH2; Hexanoyl-CoA+FAD => trans-Hex-2-enoyl-CoA+FADH2; Butanoyl-CoA+FAD => Crotonoyl-CoA+FADH2
Next: step 5

Participating genes (sub-pathways included) (121): 140up, CG11722, CG11825, CG12107, CG13018, CG13392, CG15653, CG17726, CG17734, CG17996, CG1907, CG33506, CG34150, CG34229, CG34242, CG3803, CG42496, CG43346, CG4627, CG4942, CG5569, CG7382, CG8067, CG9410, CG9921, CIA30, COX1, COX2, COX3, COX4, COX4L, COX5A, COX5B, COX6AL, COX6AL2, COX6B, COX7A, COX7AL, COX7AL2, COX7C, COX8, CYTB, Ccdc56, Cchl, Cox11, Cox17, Cyt-c-d, Cyt-c-p, Cyt-c1, ECSIT, Etf-QO, Etfb, GC1, GC2, Got1, Got2, Hsc20, Hsc70-5, IscU, Mdh1, Mdh2, ND-13A, ND-13B, ND-18, ND-19, ND-20, ND-23, ND-24, ND-30, ND-39, ND-42, ND-49, ND-51, ND-75, ND-ACP, ND-AGGG, ND-ASHI, ND-B14, ND-B14.5A, ND-B14.5B, ND-B14.7, ND-B15, ND-B16.6, ND-B17.2, ND-B18, ND-B22, ND-B8, ND-MLRQ, ND-MNLL, ND-MWFE, ND-PDSW, ND-SGDH, ND1, ND2, ND3, ND4, ND5, ND6, NP15.6, Nfs1, Nubpl, RFeSP, Scox, Surf1, Ttc19, UQCR-11, UQCR-14, UQCR-6.4, UQCR-C1, UQCR-C2, UQCR-Q, aralar1, bcn92, cype, fh, l(3)87Df, l(3)neo43, levy, ox, sicily, wal

Name of the pathway: Respiratory electron transport
Reactome R-DME-611105; GO: respiratory electron transport chain (GO:0022904)

Part of: Aerobic respiration and respiratory electron transport
Sub-pathways:
- Complex III assembly
- Complex IV assembly
- Complex I biogenesis
- Malate-aspartate shuttle

References, PMID: 2862839, 10647174